Organism: Cajanus cajan

Inferred computationally, by protein orthology, from the curated rice pathway; names of forms and residue numbers follow that pathway's proteins.

Steps, following the curated links (steps without a link are placed after those that make their inputs):

Reaction 1: glutamate 5-kinase
L-Glu + ATP -> L-glutamate-5-phosphate + ADP
Takes place in: cytosol
Enzyme or catalyst: Homologues of Glutamate 5-kinase/Glutamate-5-semialdehyde dehydrogenase (LOC_OS05G38150), glutamate 5-kinase activity (EC 2.7.2.11)
Where:
  L-Glu = L-glutamate(1-)
  L-glutamate-5-phosphate = L-gamma-glutamyl phosphate
  Homologues of Glutamate 5-kinase/Glutamate-5-semialdehyde dehydrogenase (LOC_OS05G38150) = any of C.cajan_20389, C.cajan_12430
Follows, from another pathway: Glutaminase
Leads to: step 2

Reaction 2: glutamate-5-semialdehyde dehydrogenase
L-glutamate-5-phosphate + NADPH + H+ -> L-Glu5S + Pi + NADP+
Takes place in: cytosol
Enzyme or catalyst: Homologues of Glutamate 5-kinase/Glutamate-5-semialdehyde dehydrogenase (LOC_OS05G38150), glutamate-5-semialdehyde dehydrogenase (NADP+) activity (EC 1.2.1.41)
Where:
  L-Glu5S = L-glutamic 5-semialdehyde zwitterion
Leads on, in another pathway, to: ornithine aminotransferase; ornithine aminotransferase (L-glutamate-5-semialdehyde to L-ornithine)

Reaction 3: pyrroline-5-carboxylate reductase
1PYR-5COOH + NAD(P)H + H+ -> L-Pro + NAD(P)+
Takes place in: cytosol
Enzyme or catalyst: C.cajan_30160, pyrroline-5-carboxylate reductase activity (EC 1.5.1.2)
Where:
  1PYR-5COOH = (S)-1-pyrroline-5-carboxylate
  NAD(P)H = any of NADH, NADPH
  L-Pro = L-proline zwitterion
  NAD(P)+ = any of NAD+, NADP+

Members (3): C.cajan_12430, C.cajan_20389, C.cajan_30160

Pathway: Proline biosynthesis I
Plant Reactome R-CCA-1119631; GO: L-proline biosynthetic process (GO:0055129)

Part of: Amino acid biosynthesis